MapMan bin: Cell cycle organisation > mitosis and meiosis > meiotic recombination > meiotic double strand break initiation > meiotic topoisomerase-VI complex > component b/MTOP6b
Species: Triticum aestivum
Database: MapMan bin assignment (PLAZA 5.0)
Identifier: 13.3.5.2.1.2
Parent bin: Cell cycle organisation > mitosis and meiosis > meiotic recombination > meiotic double strand break initiation > meiotic topoisomerase-VI complex

Genes assigned to this bin (3):
- LOC123164451 (type 2 DNA topoisomerase 6 subunit B-like)
- LOC123148545 (type 2 DNA topoisomerase 6 subunit B-like)
- LOC123156564 (type 2 DNA topoisomerase 6 subunit B-like)
